# Tryptophan metabolism - Mycolicibacterium aubagnense
KEGG pathway maub00380
Organism: Mycolicibacterium aubagnense (Prokaryotes > Bacteria > Actinomycetota > Mycolicibacterium)
Projected from a reference pathway through KEGG orthologs, so not all of it need apply to this organism.
Only part of this genome's gene assignments is listed here.
Class: Metabolism > Amino acid metabolism

Reactions
- 3-Hydroxyanthranilate => Cinnavalininate. 2 3-Hydroxyanthranilate + 4 Oxygen <=> Cinnavalininate + 2 Superoxide + 2 Hydrogen peroxide + 2 H+ (R02670, EC 1.11.1.21, 1.11.1.6). Catalysed by catalase: MAUB_01940, MAUB_01980; catalase-peroxidase: katG1 (MAUB_06370).
- Indole-3-acetaldehyde => Indole-3-acetate. Indole-3-acetaldehyde + NAD+ + H2O <=> Indole-3-acetate + NADH + H+ (R02678, EC 1.2.1.3). Catalysed by aldehyde dehydrogenase (NAD+): MAUB_11260, MAUB_12470, MAUB_12720, MAUB_12810, MAUB_34970, MAUB_36110, MAUB_38920, MAUB_40920.
- (Indol-3-yl)acetamide => Indole-3-acetate. (Indol-3-yl)acetamide + H2O <=> Indole-3-acetate + Ammonia (R03096, EC 3.5.1.4). Catalysed by amidase: MAUB_49890, MAUB_55130.
- 3-Indoleacetonitrile => Indole-3-acetate. 3-Indoleacetonitrile + 2 H2O <=> Indole-3-acetate + Ammonia (R03093, EC 3.5.5.1). Catalysed by nitrilase: MAUB_32300.
- 3-Hydroxykynurenamine => 4,8-Dihydroxyquinoline. 3-Hydroxykynurenamine + Oxygen <=> 4,8-Dihydroxyquinoline + Ammonia + Hydrogen peroxide (R04907, EC 1.4.3.4). Catalysed by monoamine oxidase: MAUB_32490.
- 2-Oxoadipate => Glutaryl-CoA. 2-Oxoadipate + CoA + NAD+ <=> Glutaryl-CoA + CO2 + NADH + H+ (R01933, EC 1.2.1.-). Catalysed by dihydrolipoyl dehydrogenase: lpdA (MAUB_24390).
- Glutaryl-CoA => Crotonoyl-CoA. Glutaryl-CoA + Electron-transferring flavoprotein <=> Crotonoyl-CoA + Reduced electron-transferring flavoprotein + CO2 (R02488, EC 1.3.8.6). Catalysed by glutaryl-CoA dehydrogenase: MAUB_43160.
- Crotonoyl-CoA => (S)-3-Hydroxybutanoyl-CoA. (S)-3-Hydroxybutanoyl-CoA <=> Crotonoyl-CoA + H2O (R03026, EC 4.2.1.17). Catalysed by enoyl-CoA hydratase: MAUB_03550, MAUB_11390, MAUB_43020, MAUB_48500; 3-hydroxyacyl-CoA dehydrogenase / enoyl-CoA hydratase / 3-hydroxybutyryl-CoA epimerase: MAUB_39830.
- (S)-3-Hydroxybutanoyl-CoA => Acetoacetyl-CoA. (S)-3-Hydroxybutanoyl-CoA + NAD+ <=> Acetoacetyl-CoA + NADH + H+ (R01975, EC 1.1.1.35). Catalysed by 3-hydroxyacyl-CoA dehydrogenase: MAUB_30040; 3-hydroxyacyl-CoA dehydrogenase / enoyl-CoA hydratase / 3-hydroxybutyryl-CoA epimerase: MAUB_39830.
- Acetoacetyl-CoA => Acetyl-CoA. 2 Acetyl-CoA <=> CoA + Acetoacetyl-CoA (R00238, EC 2.3.1.16, 2.3.1.9). Catalysed by acetyl-CoA C-acetyltransferase: MAUB_12100, MAUB_13820, MAUB_13950, MAUB_14990, atoB (MAUB_19340), MAUB_26150, MAUB_26490, MAUB_26670, MAUB_26830, MAUB_26970, MAUB_26990, MAUB_36290, MAUB_39820, MAUB_40710, MAUB_41490, MAUB_43070, MAUB_46370.
- 5-Hydroxykynurenamine => 4,6-Dihydroxyquinoline. 5-Hydroxykynurenamine + H2O + Oxygen <=> 4,6-Dihydroxyquinoline + Ammonia + Hydrogen peroxide + H2O (R04908, EC 1.4.3.4). Catalysed by monoamine oxidase: MAUB_32490.
- Serotonin => 5-Hydroxyindoleacetaldehyde. Serotonin + H2O + Oxygen <=> 5-Hydroxyindoleacetaldehyde + Ammonia + Hydrogen peroxide (R02908, EC 1.4.3.4). Catalysed by monoamine oxidase: MAUB_32490.
- 5-Hydroxyindoleacetaldehyde => 5-Hydroxyindoleacetate. 5-Hydroxyindoleacetaldehyde + NAD+ + H2O <=> 5-Hydroxyindoleacetate + H+ + NADH (R04903, EC 1.2.1.3). Catalysed by aldehyde dehydrogenase (NAD+): MAUB_11260, MAUB_12470, MAUB_12720, MAUB_12810, MAUB_34970, MAUB_36110, MAUB_38920, MAUB_40920.
- Melatonin => 6-Hydroxymelatonin. Melatonin + [Reduced NADPH---hemoprotein reductase] + Oxygen <=> 6-Hydroxymelatonin + [Oxidized NADPH---hemoprotein reductase] + H2O (R03629, EC 1.14.14.1). Catalysed by cytochrome P450 / NADPH-cytochrome P450 reductase: MAUB_44070.
- Tryptamine => Indole-3-acetaldehyde. Tryptamine + H2O + Oxygen <=> Indole-3-acetaldehyde + Ammonia + Hydrogen peroxide (R02173, EC 1.4.3.4). Catalysed by monoamine oxidase: MAUB_32490.
